1,4-dihydroxy-2-naphthoate biosynthesis in Modestobacter italicus

Class: Quinol/quinone metabolism. Proteins placed by automatic annotation (unreviewed entries).

Sub-pathway: 1,4-dihydroxy-2-naphthoate from chorismate
Step 2 of 7: 2-succinyl-5-enolpyruvyl-6-hydroxy-3-cyclohexene-1-carboxylic-acid synthase (EC 2.2.1.9). Genes: menD (MODMU_4977, I4F3Z4)
  isochorismate + 2-oxoglutarate + H(+) = 5-enolpyruvoyl-6-hydroxy-2-succinyl-cyclohex-3-ene-1-carboxylate + CO2 [RHEA:25593]
Step 4 of 7: o-succinylbenzoate synthase (EC 4.2.1.113). Genes: menC (MODMU_4978, I4F3Z5)
  (1R,6R)-6-hydroxy-2-succinyl-cyclohexa-2,4-diene-1-carboxylate = 2-succinylbenzoate + H2O [RHEA:10196]
Step 6 of 7: 1,4-dihydroxy-2-naphthoyl-CoA synthase (EC 4.1.3.36). Genes: menB (MODMU_0386, I4ER31)
  2-succinylbenzoyl-CoA + H(+) = 1,4-dihydroxy-2-naphthoyl-CoA + H2O [RHEA:26562]

Not placed at a step:
Other members. Genes: menC (MODMU_2861, I4EY27)
